# Cell wall organisation > cutin and suberin > cuticular lipid formation > alkane-forming pathway > CER1-CER3 alkane-forming complex

Organism: Fragaria vesca
Source: MapMan bin assignment (PLAZA 5.0)

Cell wall organisation > cutin and suberin > cuticular lipid formation > alkane-forming pathway > CER1-CER3 alkane-forming complex > aldehyde decarbonylase component CER1 (4):
FvH4_1g22160, FvH4_7g08560, FvH4_7g08570, FvH4_7g08590

Cell wall organisation > cutin and suberin > cuticular lipid formation > alkane-forming pathway > CER1-CER3 alkane-forming complex > aldehyde-generating component CER3 (1):
FvH4_4g10190

Cell wall organisation > cutin and suberin > cuticular lipid formation > alkane-forming pathway > CER1-CER3 alkane-forming complex > electron supply module (7):
- FvH4_7g32530
- FvH4_4g29701
- FvH4_7g17290
- FvH4_1g29800
- FvH4_2g19040
- FvH4_4g00670
- FvH4_3g27250

Identifier: 21.9.1.7.1
Parent bin: Cell wall organisation > cutin and suberin > cuticular lipid formation > alkane-forming pathway
Child terms with annotated genes: Cell wall organisation > cutin and suberin > cuticular lipid formation > alkane-forming pathway > CER1-CER3 alkane-forming complex > aldehyde decarbonylase component CER1 (4); Cell wall organisation > cutin and suberin > cuticular lipid formation > alkane-forming pathway > CER1-CER3 alkane-forming complex > aldehyde-generating component CER3 (1); Cell wall organisation > cutin and suberin > cuticular lipid formation > alkane-forming pathway > CER1-CER3 alkane-forming complex > electron supply module (7)
